Lipoprotein biosynthesis (signal peptide cleavage) in Capnocytophaga granulosa

Class: Protein modification. Proteins placed by automatic annotation (unreviewed entries).

Other members. Genes: lspA (SAMN05444420_101291, A0A1H2R0J9)
